Purine metabolism - Bacillus pumilus SAFR-032
KEGG pathway bpu00230
Organism: Bacillus pumilus SAFR-032 (Prokaryotes > Bacteria > Bacilli > Bacillus)
Projected from a reference pathway through KEGG orthologs, so not all of it need apply to this organism.
Class: Metabolism > Nucleotide metabolism

De novo purine biosynthesis, PRPP + glutamine => IMP (module M00048, complete in this genome)
Step 1: 5-Phospho-alpha-D-ribose 1-diphosphate + L-Glutamine => 5-Phosphoribosylamine. 5-Phosphoribosylamine + Diphosphate + L-Glutamate <=> L-Glutamine + 5-Phospho-alpha-D-ribose 1-diphosphate + H2O (R01072, EC 2.4.2.14). Catalysed by amidophosphoribosyltransferase: BPUM_0603.
Step 2: 5-Phosphoribosylamine => 5'-Phosphoribosylglycinamide. ATP + 5-Phosphoribosylamine + Glycine <=> ADP + Orthophosphate + 5'-Phosphoribosylglycinamide (R04144, EC 6.3.4.13). Catalysed by phosphoribosylamine---glycine ligase: BPUM_0607.
Step 3: 5'-Phosphoribosylglycinamide => 5'-Phosphoribosyl-N-formylglycinamide. 10-Formyltetrahydrofolate + 5'-Phosphoribosylglycinamide <=> Tetrahydrofolate + 5'-Phosphoribosyl-N-formylglycinamide (R04325, EC 2.1.2.2). Catalysed by phosphoribosylglycinamide formyltransferase 1: BPUM_0605.
Step 4: 5'-Phosphoribosyl-N-formylglycinamide => 2-(Formamido)-N1-(5'-phosphoribosyl)acetamidine. ATP + 5'-Phosphoribosyl-N-formylglycinamide + L-Glutamine + H2O <=> ADP + Orthophosphate + 2-(Formamido)-N1-(5'-phosphoribosyl)acetamidine + L-Glutamate (R04463, EC 6.3.5.3). Catalysed by phosphoribosylformylglycinamidine synthase subunit PurS: BPUM_0600; phosphoribosylformylglycinamidine synthase subunit PurQ / glutaminase: BPUM_0601; phosphoribosylformylglycinamidine synthase subunit PurL: BPUM_0602.
Step 5: 2-(Formamido)-N1-(5'-phosphoribosyl)acetamidine => Aminoimidazole ribotide. ATP + 2-(Formamido)-N1-(5'-phosphoribosyl)acetamidine <=> ADP + Orthophosphate + Aminoimidazole ribotide (R04208, EC 6.3.3.1). Catalysed by phosphoribosylformylglycinamidine cyclo-ligase: BPUM_0604.
Step 6: Aminoimidazole ribotide => 5-Carboxyamino-1-(5-phospho-D-ribosyl)imidazole. ATP + Aminoimidazole ribotide + HCO3- <=> ADP + Orthophosphate + 5-Carboxyamino-1-(5-phospho-D-ribosyl)imidazole (R07404, EC 6.3.4.18). Catalysed by 5-(carboxyamino)imidazole ribonucleotide synthase: BPUM_0597.
Step 7: 5-Carboxyamino-1-(5-phospho-D-ribosyl)imidazole <=> 1-(5-Phospho-D-ribosyl)-5-amino-4-imidazolecarboxylate (R07405, EC 5.4.99.18). Catalysed by 5-(carboxyamino)imidazole ribonucleotide mutase: BPUM_0596.
Step 8: 1-(5-Phospho-D-ribosyl)-5-amino-4-imidazolecarboxylate <=> 1-(5'-Phosphoribosyl)-5-amino-4-(N-succinocarboxamide)-imidazole. ATP + 1-(5-Phospho-D-ribosyl)-5-amino-4-imidazolecarboxylate + L-Aspartate <=> ADP + Orthophosphate + 1-(5'-Phosphoribosyl)-5-amino-4-(N-succinocarboxamide)-imidazole (R04591, EC 6.3.2.6). Catalysed by phosphoribosylaminoimidazole-succinocarboxamide synthase: BPUM_0599.
Step 9: 1-(5'-Phosphoribosyl)-5-amino-4-(N-succinocarboxamide)-imidazole <=> 1-(5'-Phosphoribosyl)-5-amino-4-imidazolecarboxamide. 1-(5'-Phosphoribosyl)-5-amino-4-(N-succinocarboxamide)-imidazole <=> Fumarate + 1-(5'-Phosphoribosyl)-5-amino-4-imidazolecarboxamide (R04559, EC 4.3.2.2). Catalysed by adenylosuccinate lyase: BPUM_0598.
Step 10: 1-(5'-Phosphoribosyl)-5-amino-4-imidazolecarboxamide => 1-(5'-Phosphoribosyl)-5-formamido-4-imidazolecarboxamide. 10-Formyltetrahydrofolate + 1-(5'-Phosphoribosyl)-5-amino-4-imidazolecarboxamide <=> Tetrahydrofolate + 1-(5'-Phosphoribosyl)-5-formamido-4-imidazolecarboxamide (R04560, EC 2.1.2.3). Catalysed by phosphoribosylaminoimidazolecarboxamide formyltransferase / IMP cyclohydrolase: purH (BPUM_0606).
Step 11: 1-(5'-Phosphoribosyl)-5-formamido-4-imidazolecarboxamide <=> IMP. IMP + H2O <=> 1-(5'-Phosphoribosyl)-5-formamido-4-imidazolecarboxamide (R01127, EC 3.5.4.10). Catalysed by phosphoribosylaminoimidazolecarboxamide formyltransferase / IMP cyclohydrolase: purH.

Guanine ribonucleotide biosynthesis, IMP => GDP,GTP (module M00050, complete in this genome)
Step 1: IMP => Xanthosine 5'-phosphate. IMP + NAD+ + H2O <=> Xanthosine 5'-phosphate + NADH + H+ (R01130, EC 1.1.1.205). Catalysed by IMP dehydrogenase: BPUM_0504.
Step 2: Xanthosine 5'-phosphate => GMP. ATP + Xanthosine 5'-phosphate + Ammonia <=> AMP + Diphosphate + GMP (R01230, EC 6.3.5.2). Catalysed by GMP synthase (glutamine-hydrolysing): BPUM_0548. Alternatively: ATP + Xanthosine 5'-phosphate + L-Glutamine + H2O <=> AMP + Diphosphate + GMP + L-Glutamate (R01231, EC 6.3.5.2). Catalysed by GMP synthase (glutamine-hydrolysing): BPUM_0548.
Step 3: GMP <=> GDP. ATP + GMP <=> ADP + GDP (R00332, EC 2.7.4.8). Catalysed by guanylate kinase: BPUM_1467.
Step 4: GDP <=> GTP. ATP + GDP <=> ADP + GTP (R00330, EC 2.7.4.6). Catalysed by nucleoside-diphosphate kinase: BPUM_2004.

Adenine ribonucleotide biosynthesis, IMP => ADP,ATP (module M00049, complete in this genome)
Step 1: IMP => N6-(1,2-Dicarboxyethyl)-AMP. GTP + IMP + L-Aspartate <=> GDP + Orthophosphate + N6-(1,2-Dicarboxyethyl)-AMP (R01135, EC 6.3.4.4). Catalysed by adenylosuccinate synthase: BPUM_3693.
Step 2: N6-(1,2-Dicarboxyethyl)-AMP => AMP. N6-(1,2-Dicarboxyethyl)-AMP <=> Fumarate + AMP (R01083, EC 4.3.2.2). Catalysed by adenylosuccinate lyase: BPUM_0598.
Step 3: AMP <=> ADP. ATP + AMP <=> 2 ADP (R00127, EC 2.7.4.3). Catalysed by adenylate kinase: BPUM_0123.
Step 4: ADP <=> ATP. ATP + NDP <=> ADP + Nucleoside triphosphate (R00331, EC 2.7.4.6). Catalysed by nucleoside-diphosphate kinase: BPUM_2004.

Deoxyribonucleotide biosynthesis, ADP/GDP/CDP/UDP => dATP/dGTP/dCTP/dUTP (module M00053, complete in this genome)
Step 1: ADP => dADP. dADP + Thioredoxin disulfide + H2O <=> Thioredoxin + ADP (R02017, EC 1.17.4.1). Catalysed by ribonucleoside-diphosphate reductase alpha chain: BPUM_1629; ribonucleoside-diphosphate reductase beta chain: BPUM_1630.
Step 2: dADP <=> dATP. ATP + dADP <=> ADP + dATP (R01137, EC 2.7.4.6). Catalysed by nucleoside-diphosphate kinase: BPUM_2004.
Step 3: New starting compound: GDP => dGDP. dGDP + Thioredoxin disulfide + H2O <=> GDP + Thioredoxin (R02019, EC 1.17.4.1). Catalysed by ribonucleoside-diphosphate reductase alpha chain: BPUM_1629; ribonucleoside-diphosphate reductase beta chain: BPUM_1630.
Step 4: dGDP <=> dGTP. ATP + dGDP <=> ADP + dGTP (R01857, EC 2.7.4.6). Catalysed by nucleoside-diphosphate kinase: BPUM_2004.
Step 5: New starting compound: CDP => dCDP. dCDP + Thioredoxin disulfide + H2O <=> Thioredoxin + CDP (R02024, EC 1.17.4.1). Catalysed by ribonucleoside-diphosphate reductase alpha chain: BPUM_1629; ribonucleoside-diphosphate reductase beta chain: BPUM_1630.
Step 6: dCDP => dCTP. ATP + dCDP <=> ADP + dCTP (R02326, EC 2.7.4.6). Catalysed by nucleoside-diphosphate kinase: BPUM_2004.
Step 7: New starting compound: UDP => dUDP. dUDP + Thioredoxin disulfide + H2O <=> Thioredoxin + UDP (R02018, EC 1.17.4.1). Catalysed by ribonucleoside-diphosphate reductase alpha chain: BPUM_1629; ribonucleoside-diphosphate reductase beta chain: BPUM_1630.
Step 8: dUDP => dUTP. ATP + dUDP <=> ADP + dUTP (R02331, EC 2.7.4.6). Catalysed by nucleoside-diphosphate kinase: BPUM_2004.

Adenine ribonucleotide degradation, AMP => Urate (module M00958, partly present)
Step 1: AMP => IMP. Reaction R00181. No gene is listed for this step.
Step 2: IMP => Inosine. IMP + H2O <=> Inosine + Orthophosphate (R01126, EC 3.1.3.5). Catalysed by 2',3'-cyclic-nucleotide 2'-phosphodiesterase / 3'-nucleotidase / 5'-nucleotidase: cpdB (BPUM_0732).
Step 3: From the substrate of step 1: AMP => Adenosine. AMP + H2O <=> Adenosine + Orthophosphate (R00183, EC 3.1.3.5). Catalysed by 2',3'-cyclic-nucleotide 2'-phosphodiesterase / 3'-nucleotidase / 5'-nucleotidase: cpdB.
Step 4: Adenosine => Inosine. Adenosine + H2O <=> Inosine + Ammonia (R01560, EC 3.5.4.4). Catalysed by purine-nucleoside/S-methyl-5'-thioadenosine phosphorylase / adenosine deaminase: BPUM_1436.
Step 5: Inosine <=> Hypoxanthine. Inosine + Orthophosphate <=> Hypoxanthine + alpha-D-Ribose 1-phosphate (R01863, EC 2.4.2.1). Catalysed by purine-nucleoside phosphorylase: BPUM_2080; purine-nucleoside phosphorylase: BPUM_1884; purine-nucleoside/S-methyl-5'-thioadenosine phosphorylase / adenosine deaminase: BPUM_1436.
Step 6: Hypoxanthine => Xanthine. Reaction R01768 or R01769. No gene is listed for this step.
Step 7: Xanthine => Urate. Reaction R02103 or R02107. No gene is listed for this step.

Guanine ribonucleotide degradation, GMP => Urate (module M00959, partly present)
Step 1: GMP => Guanosine. GMP + H2O <=> Guanosine + Orthophosphate (R01227, EC 3.1.3.5). Catalysed by 2',3'-cyclic-nucleotide 2'-phosphodiesterase / 3'-nucleotidase / 5'-nucleotidase: cpdB.
Step 2: Guanosine <=> Guanine. Guanosine + Orthophosphate <=> Guanine + alpha-D-Ribose 1-phosphate (R02147, EC 2.4.2.1). Catalysed by purine-nucleoside phosphorylase: BPUM_2080; purine-nucleoside phosphorylase: BPUM_1884; purine-nucleoside/S-methyl-5'-thioadenosine phosphorylase / adenosine deaminase: BPUM_1436.
Step 3: Guanine => Xanthine. Guanine + H2O <=> Xanthine + Ammonia (R01676, EC 3.5.4.3). Catalysed by guanine deaminase: BPUM_1214.
Step 4: Xanthine => Urate. Reaction R02103 or R02107. No gene is listed for this step.

Further reactions
* D-Ribose 5-phosphate => 5-Phospho-alpha-D-ribose 1-diphosphate. ATP + D-Ribose 5-phosphate <=> AMP + 5-Phospho-alpha-D-ribose 1-diphosphate (R01049, EC 2.7.6.1). Catalysed by ribose-phosphate pyrophosphokinase: BPUM_0035.
* 1-(5'-Phosphoribosyl)-5-amino-4-imidazolecarboxamide <=> 5-Amino-4-imidazolecarboxyamide. 1-(5'-Phosphoribosyl)-5-amino-4-imidazolecarboxamide + Diphosphate <=> 5-Amino-4-imidazolecarboxyamide + 5-Phospho-alpha-D-ribose 1-diphosphate (R04378, EC 2.4.2.7). Catalysed by adenine phosphoribosyltransferase: BPUM_2402.
* Adenine => Hypoxanthine. Adenine + H2O <=> Hypoxanthine + Ammonia (R01244, EC 3.5.4.2). Catalysed by adenine deaminase: BPUM_0617, BPUM_1348.
* Hypoxanthine => IMP. IMP + Diphosphate <=> Hypoxanthine + 5-Phospho-alpha-D-ribose 1-diphosphate (R01132, EC 2.4.2.8). Catalysed by hypoxanthine phosphoribosyltransferase: BPUM_0052.
* Adenine <=> Deoxyadenosine. Deoxyadenosine + Orthophosphate <=> Adenine + 2-Deoxy-D-ribose 1-phosphate (R02557, EC 2.4.2.1). Catalysed by purine-nucleoside phosphorylase: BPUM_2080; purine-nucleoside phosphorylase: BPUM_1884.
* Deoxyadenosine => dAMP. ATP + Deoxyadenosine <=> ADP + dAMP (R02089, EC 2.7.1.76). Catalysed by deoxyadenosine/deoxycytidine kinase: BPUM_0511.
* dAMP <=> dADP. ATP + dAMP <=> ADP + dADP (R01547, EC 2.7.4.3). Catalysed by adenylate kinase: BPUM_0123.
* dAMP <=> Deoxyadenosine. dAMP + H2O <=> Deoxyadenosine + Orthophosphate (R02088, EC 3.1.3.5). Catalysed by 2',3'-cyclic-nucleotide 2'-phosphodiesterase / 3'-nucleotidase / 5'-nucleotidase: cpdB.
* Deoxyinosine <=> Hypoxanthine. Deoxyinosine + Orthophosphate <=> Hypoxanthine + 2-Deoxy-D-ribose 1-phosphate (R02748, EC 2.4.2.1). Catalysed by purine-nucleoside phosphorylase: BPUM_2080; purine-nucleoside phosphorylase: BPUM_1884.
* AMP <=> Adenine. AMP + Diphosphate <=> Adenine + 5-Phospho-alpha-D-ribose 1-diphosphate (R00190, EC 2.4.2.7). Catalysed by adenine phosphoribosyltransferase: BPUM_2402.
* Adenosine <=> Adenine. Adenosine + Orthophosphate <=> Adenine + alpha-D-Ribose 1-phosphate (R01561, EC 2.4.2.1). Catalysed by purine-nucleoside phosphorylase: BPUM_2080; purine-nucleoside phosphorylase: BPUM_1884; purine-nucleoside/S-methyl-5'-thioadenosine phosphorylase / adenosine deaminase: BPUM_1436.
* Xanthine => Xanthosine 5'-phosphate. Xanthosine 5'-phosphate + Diphosphate <=> Xanthine + 5-Phospho-alpha-D-ribose 1-diphosphate (R02142, EC 2.4.2.22, 2.4.2.8). Catalysed by hypoxanthine phosphoribosyltransferase: BPUM_0052; xanthine phosphoribosyltransferase: BPUM_1944.
* Xanthosine 5'-phosphate => Xanthosine. Xanthosine 5'-phosphate + H2O <=> Xanthosine + Orthophosphate (R02719, EC 3.1.3.5). Catalysed by 2',3'-cyclic-nucleotide 2'-phosphodiesterase / 3'-nucleotidase / 5'-nucleotidase: cpdB.
* Xanthosine <=> Xanthine. Xanthosine + Orthophosphate <=> Xanthine + alpha-D-Ribose 1-phosphate (R02297, EC 2.4.2.1). Catalysed by purine-nucleoside phosphorylase: BPUM_2080; purine-nucleoside phosphorylase: BPUM_1884.
* (S)-Ureidoglycine => Glycine + Oxalureate. (S)-Ureidoglycine + Glyoxylate <=> Glycine + Oxalureate (R10908, EC 2.6.1.112). Catalysed by (S)-ureidoglycine---glyoxylate transaminase: BPUM_2906.
* P1,P4-Bis(5'-adenosyl)tetraphosphate => ADP. P1,P4-Bis(5'-adenosyl)tetraphosphate + H2O <=> 2 ADP (R00125, EC 3.6.1.41). Catalysed by bis(5'-nucleosyl)-tetraphosphatase (symmetrical): BPUM_2297.
* Guanine => GMP. GMP + Diphosphate <=> Guanine + 5-Phospho-alpha-D-ribose 1-diphosphate (R01229, EC 2.4.2.22, 2.4.2.8). Catalysed by hypoxanthine phosphoribosyltransferase: BPUM_0052; xanthine phosphoribosyltransferase: BPUM_1944.
* dGTP => dGMP. dGTP + H2O <=> dGMP + Diphosphate (R01855, EC 3.6.1.-). Catalysed by XTP/dITP diphosphohydrolase: BPUM_2490.
* dGMP <=> Deoxyguanosine. dGMP + H2O <=> Deoxyguanosine + Orthophosphate (R01968, EC 3.1.3.5). Catalysed by 2',3'-cyclic-nucleotide 2'-phosphodiesterase / 3'-nucleotidase / 5'-nucleotidase: cpdB.
* Deoxyguanosine <=> dGMP. ATP + Deoxyguanosine <=> ADP + dGMP (R01967, EC 2.7.1.113). Catalysed by deoxyguanosine kinase: BPUM_0512.
* dGMP <=> dGDP. ATP + dGMP <=> ADP + dGDP (R02090, EC 2.7.4.8). Catalysed by guanylate kinase: BPUM_1467.
* N6-Succino-2-amino-2'-deoxyadenylate => dZMP. N6-Succino-2-amino-2'-deoxyadenylate <=> dZMP + Fumarate (R12851, EC 4.3.2.2). Catalysed by adenylosuccinate lyase: BPUM_0598.
* dZMP => dZDP. dZMP + ATP <=> dZDP + ADP (R12852, EC 2.7.4.8). Catalysed by guanylate kinase: BPUM_1467.
* dZDP => dZTP. dZDP + ATP <=> dZTP + ADP (R12853, EC 2.7.4.6). Catalysed by nucleoside-diphosphate kinase: BPUM_2004.
* Deoxyguanosine <=> Guanine. Deoxyguanosine + Orthophosphate <=> Guanine + 2-Deoxy-D-ribose 1-phosphate (R01969, EC 2.4.2.1). Catalysed by purine-nucleoside phosphorylase: BPUM_2080; purine-nucleoside phosphorylase: BPUM_1884.
* GTP => Guanosine 3'-diphosphate 5'-triphosphate. ATP + GTP <=> AMP + Guanosine 3'-diphosphate 5'-triphosphate (R00429, EC 2.7.6.5). Catalysed by GTP diphosphokinase / guanosine-3',5'-bis(diphosphate) 3'-diphosphatase: BPUM_2401; GTP pyrophosphokinase: BPUM_1089, BPUM_3495.
* Guanosine 3',5'-bis(diphosphate) <=> GDP. Guanosine 3',5'-bis(diphosphate) + H2O <=> GDP + Diphosphate (R00336, EC 3.1.7.2). Catalysed by GTP diphosphokinase / guanosine-3',5'-bis(diphosphate) 3'-diphosphatase: BPUM_2401.
* IDP <=> ITP. ATP + IDP <=> ADP + ITP (R00722, EC 2.7.4.6). Catalysed by nucleoside-diphosphate kinase: BPUM_2004.
* ITP => IMP. ITP + H2O <=> IMP + Diphosphate (R00720, EC 3.6.1.66). Catalysed by XTP/dITP diphosphohydrolase: BPUM_2490.
* ADP-ribose => D-Ribose 5-phosphate. ADP-ribose + H2O <=> AMP + D-Ribose 5-phosphate (R01054, EC 3.6.1.13, 3.6.1.-). Catalysed by ADP-ribose diphosphatase: BPUM_2090.
* alpha-D-Ribose 1-phosphate <=> D-Ribose 5-phosphate (R01057, EC 5.4.2.2, 5.4.2.7). Catalysed by phosphoglucomutase: BPUM_0885; phosphopentomutase: BPUM_2081.
* XTP => Xanthosine 5'-phosphate. XTP + H2O <=> Xanthosine 5'-phosphate + Diphosphate (R02720, EC 3.6.1.66). Catalysed by XTP/dITP diphosphohydrolase: BPUM_2490.
* dIDP <=> dITP. ATP + dIDP <=> ADP + dITP (R03530, EC 2.7.4.6). Catalysed by nucleoside-diphosphate kinase: BPUM_2004.
* dITP => 2'-Deoxyinosine 5'-phosphate. dITP + H2O <=> 2'-Deoxyinosine 5'-phosphate + Diphosphate (R03531, EC 3.6.1.66). Catalysed by XTP/dITP diphosphohydrolase: BPUM_2490.
* 2',3'-Cyclic AMP => 3'-AMP. 2',3'-Cyclic AMP + H2O <=> 3'-AMP (R03537, EC 3.1.4.16). Catalysed by 2',3'-cyclic-nucleotide 2'-phosphodiesterase / 3'-nucleotidase / 5'-nucleotidase: cpdB; 2',3'-cyclic-nucleotide 2'-phosphodiesterase: BPUM_1600.
* 3'-AMP => Adenosine. 3'-AMP + H2O <=> Adenosine + Orthophosphate (R01562, EC 3.1.3.6). Catalysed by 2',3'-cyclic-nucleotide 2'-phosphodiesterase / 3'-nucleotidase / 5'-nucleotidase: cpdB.
* 2',3'-Cyclic GMP => Guanosine 3'-phosphate. 2',3'-Cyclic GMP + H2O <=> Guanosine 3'-phosphate (R05135, EC 3.1.4.16). Catalysed by 2',3'-cyclic-nucleotide 2'-phosphodiesterase / 3'-nucleotidase / 5'-nucleotidase: cpdB; 2',3'-cyclic-nucleotide 2'-phosphodiesterase: BPUM_1600.
* Guanosine 3'-phosphate => Guanosine. Guanosine 3'-phosphate + H2O <=> Guanosine + Orthophosphate (R02148, EC 3.1.3.6). Catalysed by 2',3'-cyclic-nucleotide 2'-phosphodiesterase / 3'-nucleotidase / 5'-nucleotidase: cpdB.
* Sulfate => Adenylyl sulfate. ATP + Sulfate <=> Diphosphate + Adenylyl sulfate (R00529, EC 2.7.7.4). Catalysed by sulfate adenylyltransferase: sat (BPUM_1458).
* Adenylyl sulfate => 3'-Phosphoadenylyl sulfate. ATP + Adenylyl sulfate <=> ADP + 3'-Phosphoadenylyl sulfate (R00509, EC 2.7.1.25). Catalysed by adenylylsulfate kinase: BPUM_1459.

Modules complete in this genome
* De novo purine biosynthesis, PRPP + glutamine => IMP (M00048)
* Adenine ribonucleotide biosynthesis, IMP => ADP,ATP (M00049)
* Guanine ribonucleotide biosynthesis, IMP => GDP,GTP (M00050)
* Deoxyribonucleotide biosynthesis, ADP/GDP/CDP/UDP => dATP/dGTP/dCTP/dUTP (M00053)
* PRPP biosynthesis, ribose-5P => PRPP (M00005)
